One subsystem of Path2Models BMID000000140588, a genome-scale metabolic model of Frankia sp. (strain EAN1pec): 23 reactions and 89 genes.
The model assigns no subsystems; reactions are grouped by the KEGG pathway of their KEGG reaction, so a group may be only a fragment of its pathway. Arrows are two-way because the pipeline did not curate directions.

- CoA + acetoacetyl-CoA(4-) <=> 2 acetyl-CoA(4-) in the intracellular. Acetyl-CoA:acetyl-CoA C-acetyltransferase (EC 2.3.1.16, 2.3.1.9), encoded by Franean1_1044 or Franean1_2711 or Franean1_2726 or Franean1_2943 or Franean1_4037 or Franean1_4577.
- H(+) + malonyl-CoA(5-) + ADP + phosphate <=> acetyl-CoA(4-) + ATP + bicarbonate in the intracellular. Acetyl-CoA:carbon-dioxide ligase (ADP-forming) (EC 6.4.1.2), encoded by Franean1_3949 or Franean1_3950 or Franean1_3951 or Franean1_5982 or Franean1_4048 or Franean1_5916.
- H(+) + (S)-methylmalonyl-CoA(5-) + ADP + phosphate <=> ATP + bicarbonate + propionyl-CoA(4-) in the intracellular. Propanoyl-CoA:carbon-dioxide ligase (ADP-forming) (EC 6.4.1.3), encoded by Franean1_5914.
- CoA + NAD(+) + (S)-methylmalonate semialdehyde <=> NADH(2-) + CO(2) + propionyl-CoA(4-) in the intracellular. (S)-Methylmalonate semialdehyde:NAD+ oxidoreductase (CoA-propanoylating) (EC 1.2.1.27), encoded by Franean1_3122 or Franean1_3914.
- CoA + 3-oxopropanoate + NAD(+) <=> NADH(2-) + CO(2) + acetyl-CoA(4-) in the intracellular. 3-Oxopropanoate:NAD+ oxidoreductase (decarboxylating, CoA-acetylating) (EC 1.2.1.-, 1.2.1.18, 1.2.1.27), encoded by Franean1_3122 or Franean1_3914 or MetaCyc_GHPI_3140_MONOMER or MetaCyc_GHPI_3931_MONOMER.
- CO(2) + acetyl-CoA(4-) + NADPH <=> CoA + 3-oxopropanoate + NADP(+) in the intracellular. 3-Oxopropanoate:NADP+ oxidoreductase (decarboxylating, CoA-acetylating) (EC 1.2.1.-, 1.2.1.18), encoded by Franean1_3122 or Franean1_3914.
- 3-oxopropanoate + L-glutamate <=> beta-alanine zwitterion + 2-oxoglutarate in the intracellular. beta-alanine:2-oxoglutarate aminotransferase (EC 2.6.1.19, 2.6.1.55), encoded by Franean1_5722 or Franean1_0897 or MetaCyc_GHPI_909_MONOMER.
- 3-oxopropanoate + L-alanine zwitterion <=> beta-alanine zwitterion + pyruvate in the intracellular. L-Alanine:3-oxopropanoate aminotransferase (EC 2.6.1.18), encoded by Franean1_0897 or Franean1_5722.
- pyruvate + succinate(2-) <=> (2S,3R)-3-hydroxybutane-1,2,3-tricarboxylate in the intracellular. (2S,3R)-3-hydroxybutane-1,2,3-tricarboxylate pyruvate-lyase (succinate-forming) (EC 4.1.3.30), encoded by Franean1_3496 or MetaCyc_GHPI_3512_MONOMER.
- (2S,3R)-3-hydroxybutane-1,2,3-tricarboxylate <=> (Z)-but-2-ene-1,2,3-tricarboxylate + H2O in the intracellular. (2S,3R)-3-Hydroxybutane-1,2,3-tricarboxylate hydro-lyase (EC 4.2.1.99), no gene assigned.
- (2R,3S)-2-methylcitrate <=> (Z)-but-2-ene-1,2,3-tricarboxylate + H2O in the intracellular. 2-Hydroxybutane-1,2,3-tricarboxylate hydro-lyase (EC 4.2.1.79), encoded by Franean1_3495.
- H(+) + malonyl-CoA(5-) + NADPH <=> CoA + 3-oxopropanoate + NADP(+) in the intracellular. 3-oxopropanoate:NADP+ oxidoreductase (CoA-malonylating) (EC 1.2.1.-, 1.2.1.18, 1.2.1.75), encoded by Franean1_3122 or Franean1_3914.
- H(+) + NADH(2-) + (R)-methylmalonyl-CoA(5-) <=> CoA + NAD(+) + (S)-methylmalonate semialdehyde in the intracellular. 3-Oxopropanoate:NAD+ oxidoreductase (decarboxylating, CoA-acetylating) (EC 1.2.1.18), encoded by Franean1_3122 or Franean1_3914.
- H(+) + NADH(2-) + propanal <=> propan-1-ol + NAD(+) in the intracellular. Propane-1,3-diol:NAD+ 1-oxidoreductase (EC 1.1.1.1, 1.1.1.202), encoded by MetaCyc_GHPI_93_MONOMER or MetaCyc_GHPI_97_MONOMER or MetaCyc_GHPI_350_MONOMER or MetaCyc_GHPI_472_MONOMER or MetaCyc_GHPI_595_MONOMER or MetaCyc_GHPI_995_MONOMER or MetaCyc_GHPI_1513_MONOMER or MetaCyc_GHPI_1589_MONOMER or MetaCyc_GHPI_1602_MONOMER or MetaCyc_GHPI_2748_MONOMER or MetaCyc_GHPI_2883_MONOMER or MetaCyc_GHPI_2884_MONOMER or MetaCyc_GHPI_2945_MONOMER or MetaCyc_GHPI_2947_MONOMER or MetaCyc_GHPI_3253_MONOMER or MetaCyc_GHPI_3688_MONOMER or MetaCyc_GHPI_3753_MONOMER or MetaCyc_GHPI_3764_MONOMER or MetaCyc_GHPI_3855_MONOMER or MetaCyc_GHPI_4007_MONOMER or MetaCyc_GHPI_4186_MONOMER or MetaCyc_GHPI_4244_MONOMER or MetaCyc_GHPI_4530_MONOMER or MetaCyc_GHPI_4543_MONOMER or MetaCyc_GHPI_4584_MONOMER or MetaCyc_GHPI_4614_MONOMER or MetaCyc_GHPI_4692_MONOMER or MetaCyc_GHPI_4753_MONOMER or MetaCyc_GHPI_4785_MONOMER or MetaCyc_GHPI_5056_MONOMER or MetaCyc_GHPI_5081_MONOMER or MetaCyc_GHPI_5415_MONOMER or MetaCyc_GHPI_6250_MONOMER or MetaCyc_GHPI_6259_MONOMER or MetaCyc_GHPI_6400_MONOMER or MetaCyc_GHPI_6401_MONOMER or MetaCyc_GHPI_6877_MONOMER or MetaCyc_GHPI_7105_MONOMER or MetaCyc_GHPI_7190_MONOMER.
- H(+) + AMP + propionyl-CoA(4-) <=> CoA + propanoyl-AMP(1-) in the intracellular. Propionyladenylate:CoA propionyltransferase (EC 6.2.1.1, 6.2.1.17), encoded by Franean1_6467 or Franean1_1068 or Franean1_3235.
- H(+) + ATP + propionate <=> diphosphate(3-) + propanoyl-AMP(1-) in the intracellular. ATP:propanoate adenylyltransferase (EC 2.8.3.1, 6.2.1.1, 6.2.1.17), encoded by Franean1_6467 or Franean1_1068 or Franean1_3235.
- Electron-transferring flavoprotein + propionyl-CoA(4-) <=> a reduced electron-transfer flavoprotein + acryloyl-CoA(4-) in the intracellular. Propanoyl-CoA:(acceptor) 2,3-oxidoreductase (EC 1.3.8.7, 1.3.99.3), encoded by Franean1_0098 or Franean1_1886 or Franean1_3004 or Franean1_3591 or Franean1_4561 or Franean1_6921.
- H2O + acryloyl-CoA(4-) <=> 3-hydroxypropanoyl-CoA(4-) in the intracellular. 3-Hydroxypropionyl-CoA hydro-lyase (EC 4.2.1.116, 4.2.1.17), encoded by Franean1_0345 or Franean1_2008 or Franean1_2500 or Franean1_2705 or Franean1_2924 or Franean1_2944 or Franean1_3139 or Franean1_4186 or Franean1_4567.
- ATP + propionate <=> propanoyl phosphate + ADP in the intracellular. ATP:propanoate phosphotransferase (EC 2.7.2.1, 2.7.2.15), encoded by Franean1_1197.
- ADP + phosphate + succinyl-CoA(5-) <=> CoA + succinate(2-) + ATP in the intracellular. Succinate:CoA ligase (ADP-forming) (EC 6.2.1.4, 6.2.1.5), encoded by Franean1_5979 or Franean1_5980.
- H(+) + CoA + succinate(2-) + GTP <=> GDP(2-) + phosphate + succinyl-CoA(5-) in the intracellular. Succinate:CoA ligase (GDP-forming) (EC 6.2.1.4), encoded by Franean1_5979 or Franean1_5980.
- succinyl-CoA(5-) <=> (R)-methylmalonyl-CoA(5-) in the intracellular. (R)-Methylmalonyl-CoA CoA-carbonylmutase (EC 5.4.99.2), encoded by Franean1_1077 or Franean1_1943 or Franean1_1944 or Franean1_4309 or Franean1_4310.
- (R)-methylmalonyl-CoA(5-) <=> (S)-methylmalonyl-CoA(5-) in the intracellular. Methylmalonyl-CoA epimerase (EC 5.1.99.1), encoded by Franean1_2507.

Subsystem: Propanoate metabolism